Pathway: O-Antigen nucleotide sugar biosynthesis - Xanthomonas medicagonis
KEGG pathway xmd00541
Organism: Xanthomonas medicagonis (Prokaryotes > Bacteria > other Gammaproteobacteria > Xanthomonas)
The steps and any description are KEGG's general ones. This genome's genes are matched to them by orthology.
Only part of this genome's gene assignments is listed here.
Class: Metabolism > Glycan biosynthesis and metabolism

## CMP-KDO biosynthesis, ribulose-5P => CMP-KDO (module M00063, complete in this genome)
1. D-Ribulose 5-phosphate <=> D-Arabinose 5-phosphate. D-Arabinose 5-phosphate <=> D-Ribulose 5-phosphate (R01530, EC 5.3.1.13). Catalysed by arabinose-5-phosphate isomerase: AB3X07_07535.
2. D-Arabinose 5-phosphate => 3-Deoxy-D-manno-octulosonate 8-phosphate. 3-Deoxy-D-manno-octulosonate 8-phosphate + Orthophosphate <=> Phosphoenolpyruvate + D-Arabinose 5-phosphate + H2O (R03254, EC 2.5.1.55). Catalysed by 2-dehydro-3-deoxyphosphooctonate aldolase (KDO 8-P synthase): kdsA (AB3X07_12705).
3. 3-Deoxy-D-manno-octulosonate 8-phosphate => 3-Deoxy-D-manno-octulosonate. 3-Deoxy-D-manno-octulosonate 8-phosphate + H2O <=> 3-Deoxy-D-manno-octulosonate + Orthophosphate (R03350, EC 3.1.3.45). Catalysed by 3-deoxy-D-manno-octulosonate 8-phosphate phosphatase (KDO 8-P phosphatase): AB3X07_07530.
4. 3-Deoxy-D-manno-octulosonate => CMP-3-deoxy-D-manno-octulosonate. CTP + 3-Deoxy-D-manno-octulosonate <=> Diphosphate + CMP-3-deoxy-D-manno-octulosonate (R03351, EC 2.7.7.38). Catalysed by 3-deoxy-manno-octulosonate cytidylyltransferase (CMP-KDO synthetase): kdsB (AB3X07_13115).

## dTDP-L-Rha biosynthesis, Glc-1P => dTDP-L-Rha (module M00793, complete in this genome)
1. D-Glucose 1-phosphate => dTDP-glucose. dTTP + D-Glucose 1-phosphate <=> Diphosphate + dTDP-glucose (R02328, EC 2.7.7.24). Catalysed by glucose-1-phosphate thymidylyltransferase: rfbA (AB3X07_19290).
2. dTDP-glucose => dTDP-4-oxo-6-deoxy-D-glucose. dTDP-glucose <=> dTDP-4-oxo-6-deoxy-D-glucose + H2O (R06513, EC 4.2.1.46). Catalysed by dTDP-glucose 4,6-dehydratase: rfbB (AB3X07_19295).
3. dTDP-4-oxo-6-deoxy-D-glucose <=> dTDP-4-dehydro-beta-L-rhamnose (R06514, EC 5.1.3.13). Catalysed by dTDP-4-dehydrorhamnose 3,5-epimerase: rfbC (AB3X07_19285).
4. dTDP-4-dehydro-beta-L-rhamnose => dTDP-L-rhamnose. dTDP-L-rhamnose + NADP+ <=> dTDP-4-dehydro-beta-L-rhamnose + NADPH + H+ (R02777, EC 1.1.1.133). Catalysed by dTDP-4-dehydrorhamnose reductase: rfbD (AB3X07_19280).

## UDP-GalNAcA biosynthesis, UDP-GlcNAc => UDP-GalNAcA (module M01036, partly present)
1. UDP-N-acetyl-alpha-D-glucosamine => UDP-N-acetyl-2-amino-2-deoxy-D-glucuronate. UDP-N-acetyl-alpha-D-glucosamine + 2 NAD+ + H2O <=> UDP-N-acetyl-2-amino-2-deoxy-D-glucuronate + 2 NADH + 2 H+ (R00421, EC 1.1.1.136). Catalysed by UDP-N-acetyl-D-glucosamine/UDP-N-acetyl-D-galactosamine dehydrogenase: AB3X07_12825.
2. UDP-N-acetyl-2-amino-2-deoxy-D-glucuronate <=> UDP-N-acetyl-D-galactosaminuronic acid. Reaction R08706.
3. From the substrate of step 1: UDP-N-acetyl-alpha-D-glucosamine => UDP-N-acetyl-D-galactosamine. Reaction R00418.
4. UDP-N-acetyl-D-galactosamine => UDP-N-acetyl-D-galactosaminuronic acid. UDP-N-acetyl-D-galactosamine + 2 NAD+ + H2O <=> UDP-N-acetyl-D-galactosaminuronic acid + 2 NADH + 2 H+ (R06894, EC 1.1.1.-). Catalysed by UDP-N-acetyl-D-glucosamine/UDP-N-acetyl-D-galactosamine dehydrogenase: AB3X07_12825.

## Further reactions
* UDP-glucose => UDP-glucuronate. UDP-glucose + H2O + 2 NAD+ <=> UDP-glucuronate + 2 NADH + 2 H+ (R00286, EC 1.1.1.22). Catalysed by UDPglucose 6-dehydrogenase: AB3X07_09505.
* UDP-N-acetyl-alpha-D-glucosamine <=> UDP-N-acetyl-D-mannosamine (R00420, EC 5.1.3.14). Catalysed by UDP-N-acetylglucosamine 2-epimerase (non-hydrolysing): wecB (AB3X07_18975).
* D-Mannose 1-phosphate <=> GDP-mannose. GTP + D-Mannose 1-phosphate <=> Diphosphate + GDP-mannose (R00885, EC 2.7.7.13). Catalysed by mannose-1-phosphate guanylyltransferase / mannose-6-phosphate isomerase: AB3X07_19275.
* D-Glucose 1-phosphate <=> UDP-glucose. UTP + D-Glucose 1-phosphate <=> Diphosphate + UDP-glucose (R00289, EC 2.7.7.9). Catalysed by UTP--glucose-1-phosphate uridylyltransferase: galU (AB3X07_10065).
* N-Acetyl-alpha-D-glucosamine 1-phosphate => UDP-N-acetyl-alpha-D-glucosamine. UTP + N-Acetyl-alpha-D-glucosamine 1-phosphate <=> Diphosphate + UDP-N-acetyl-alpha-D-glucosamine (R00416, EC 2.7.7.23). Catalysed by bifunctional UDP-N-acetylglucosamine pyrophosphorylase / glucosamine-1-phosphate N-acetyltransferase: glmU (AB3X07_19630).

## Modules complete in this genome
* CMP-KDO biosynthesis, ribulose-5P => CMP-KDO (M00063)
* dTDP-L-Rha biosynthesis, Glc-1P => dTDP-L-Rha (M00793)
